Organism: Pontibacter akesuensis. Proteins placed by automatic annotation (unreviewed entries).

Sub-pathway: L-glutamate from L-proline
Step 2 of 2: L-glutamate gamma-semialdehyde dehydrogenase (EC 1.2.1.88). Genes: SAMN04487941_3496 (A0A1I7K846)
  L-glutamate 5-semialdehyde + NAD(+) + H2O = L-glutamate + NADH + 2 H(+) [RHEA:30235]

Pathway: L-proline degradation into L-glutamate (amino-acid degradation) in Pontibacter akesuensis.
